Glutathione metabolism - Thermoproteus uzoniensis
KEGG pathway tuz00480
Organism: Thermoproteus uzoniensis (Prokaryotes > Archaea > Thermoproteota > Thermoproteus)
The steps and any description are KEGG's general ones. This genome's genes are matched to them by orthology.
Class: Metabolism > Metabolism of other amino acids

## Reactions
  Glutathione => Cys-Gly + L-Glutamate. Glutathione + H2O <=> Cys-Gly + L-Glutamate (R00494, EC 3.4.19.13). Catalysed by gamma-glutamyltranspeptidase / glutathione hydrolase: TUZN_0824.
  Cys-Gly => Glycine + L-Cysteine. Cys-Gly + H2O <=> L-Cysteine + Glycine (R00899, EC 3.4.11.2). Catalysed by aminopeptidase N: TUZN_0646.
  Glutathione + L-Amino acid => (5-L-Glutamyl)-L-amino acid + Cys-Gly. Glutathione + L-Amino acid <=> Cys-Gly + (5-L-Glutamyl)-L-amino acid (R01262, EC 2.3.2.2). Catalysed by gamma-glutamyltranspeptidase / glutathione hydrolase: TUZN_0824.
  R-S-Glutathione => R-S-Cysteinylglycine + L-Glutamate. R-S-Glutathione + H2O <=> R-S-Cysteinylglycine + L-Glutamate (R03916, EC 2.3.2.2). Catalysed by gamma-glutamyltranspeptidase / glutathione hydrolase: TUZN_0824.
  R-S-Cysteinylglycine => S-Substituted L-cysteine + Glycine. R-S-Cysteinylglycine + H2O <=> S-Substituted L-cysteine + Glycine (R04951, EC 3.4.11.2). Catalysed by aminopeptidase N: TUZN_0646.
  NADP+ => NADPH. Isocitrate + NADP+ <=> 2-Oxoglutarate + CO2 + NADPH + H+ (R00267, EC 1.1.1.42). Catalysed by isocitrate dehydrogenase: TUZN_2041.
  Putrescine => Spermidine. S-Adenosylmethioninamine + Putrescine <=> 5'-Methylthioadenosine + Spermidine (R01920, EC 2.5.1.16). Catalysed by spermidine synthase: TUZN_0814.
  Cadaverine => Aminopropylcadaverine. S-Adenosylmethioninamine + Cadaverine <=> 5'-Methylthioadenosine + Aminopropylcadaverine (R08359, EC 2.5.1.16). Catalysed by spermidine synthase: TUZN_0814.
